WDR64
Organism: Homo sapiens
Evidence: text mining, prediction, high-throughput screens or automatic expansion of pathway diagrams; not curated as such by hand
Identifier: B1ANS9
Protein name: WD repeat-containing protein 64

Text-mined or predicted regulation:
Transcription factors without a cited paper, each regulates transcription of WDR64: CEBPG, MEIS2 [HOCOMOCO, ReMap, DoRothEA confidence C]; E2F5, FOXK2, PKNOX1, SOX6, ZNF589, ZNF644, ZNF750 [ReMap, DoRothEA confidence D]; EGR1, ESR1, FOS, FOXA1, GATA3, MITF, TFAP2C, TP53 [PAZAR, DoRothEA confidence D]; STAT1 [JASPAR, PAZAR, DoRothEA confidence C]